Pathway: ECM-receptor interaction - Cimex lectularius (bed bug)
KEGG pathway clec04512
Organism: Cimex lectularius (bed bug) (Eukaryotes > Animals > Insects > other Insecta)
Projected from a reference pathway through KEGG orthologs, so not all of it need apply to this organism.
Class: Environmental Information Processing > Signaling molecules and interaction

The extracellular matrix (ECM) consists of a complex mixture of structural and functional macromolecules and serves an important role in tissue and organ morphogenesis and in the maintenance of cell and tissue structure and function. Specific interactions between cells and the ECM are mediated by transmembrane molecules, mainly integrins and perhaps also proteoglycans, CD36, or other cell-surface-associated components. These interactions lead to a direct or indirect control of cellular activities such as adhesion, migration, differentiation, proliferation, and apoptosis. In addition, integrins function as mechanoreceptors and provide a force-transmitting physical link between the ECM and the cytoskeleton. Integrins are a family of glycosylated, heterodimeric transmembrane adhesion receptors that consist of noncovalently bound alpha- and beta-subunits.

Interactions and regulation (reference wiring, genes placed by orthology):
106669954 [COL2A] group (106669954 [COL2A], 106665798 [COL4A], 106665799 [COL4A], 106669887 [COL9A]) activates mys.
LanB2 group (LanB2, LanB1, wb, LanA) activates mys.
106669954 [COL2A] group activates mys.
LanB2 group activates mys.
LanB2 group activates mys.
Tsp activates mys.
106669954 [COL2A] group activates mys.
106669954 [COL2A] group activates mys.
LanB2 group activates mys.
LanB2 group activates 106663702 [SV2] group (106663702 [SV2], 106663695 [SV2], 106663781 [SV2], 106664676 [SV2], 106663749 [SV2]).
106669954 [COL2A] group activates mys.
106669954 [COL2A] group activates mys.
LanB2 group activates mys.
LanB2 group activates Dg.
LanB2 group activates mys.

Genes:
106669954: fibril-forming collagen alpha chain-like [K19719]
106665798: collagen alpha-2(IV) chain-like isoform X1 [K06237]
106665799: collagen alpha-1(IV) chain-like [K06237]
106669887: collagen alpha-3(IX) chain-like isoform X1 [K08131]
wb (106666975): laminin subunit alpha-1 isoform X1 [K05637]
LanA (106668245): laminin subunit alpha [K06240]
LanB1 (106670439): laminin subunit beta-1 [K05636]
LanB2 (106662477): laminin subunit gamma-1 isoform X1 [K05635]
Tsp (106670689): cartilage oligomeric matrix protein [K04659]
if (106662463): integrin alpha-PS2 isoform X1 [K06584]
mys (106662173): integrin beta-PS isoform X1 [K05719]
106663702: synaptic vesicle glycoprotein 2B-like isoform X1 [K06258]
106663695: synaptic vesicle glycoprotein 2B-like isoform X1 [K06258]
106663781: synaptic vesicle glycoprotein 2C-like isoform X1 [K06258]
106664676: synaptic vesicle glycoprotein 2B-like [K06258]
106663749: synaptic vesicle glycoprotein 2B-like isoform X1 [K06258]
Dg (106670455): dystroglycan isoform X1 [K06265]
